Organism: Homo sapiens
Evidence: text mining, prediction, high-throughput screens or automatic expansion of pathway diagrams; not curated as such by hand

Text-mined or predicted regulation:
Transcription factors without a cited paper, each regulates transcription of [this gene product]: CEBPA, STAT1 [PAZAR, DoRothEA confidence D]

Target: LY6G6F
Identifier: Q5SQ64
Protein name: Lymphocyte antigen 6 complex locus protein G6f